2770504.3 (emmamglass/ProbioticsAndWomensHealth): Pyrimidine metabolism
Organism: Gulosibacter hominis
59 reactions and 47 genes.
The model file names no subsystems; reactions are grouped by the subsystem or pathway that their identifiers have in BiGG, VMH, KEGG or MetaCyc, so a group may be only a fragment of its pathway.
The model names genes by KEGG entries, such as lyk:FLP23_03240. These are probably homologs, not this organism's own genes.

reaction | equation | compartment | EC | gene rule | PMID
OPRT | Orotidylic acid + PPi + H+ <-> PRPP + Orotate | cytosol | 2.4.2.10 | lyk:FLP23_03240 or gau:GAU_0007 | -
UMP diphosphorylase | Uracil + PRPP -> PPi + H+ + UMP | cytosol | 2.4.2.9 | mhos:CXR34_10910 or hum:DVJ78_17560 | -
Rxnqt-4150 | H2O + UMP -> Uridine + Phosphate | cytosol | 3.1.3.5 | kpl:KPaMU14_01875 or aeb:C6I20_02225 or plap:EAO79_08820 or bih:BIP78_1623 or actt:DDD63_10315 | -
ITP:uridine 5'-phosphotransferase | ITP + Uridine <-> IDP + H+ + UMP | cytosol | 2.7.1.48 | ahe:Arch_1399 or brr:C1N80_08300 | -
ITP:cytidine 5'-phosphotransferase | ITP + Cytidine <-> CMP + H+ + IDP | cytosol | 2.7.1.48 | ahe:Arch_1399 or brr:C1N80_08300 | -
dUTP:uridine 5'-phosphotransferase | dUTP + Uridine <-> dUDP + H+ + UMP | cytosol | 2.7.1.48 | ahe:Arch_1399 or brr:C1N80_08300 | -
dGTP:uridine 5'-phosphotransferase | dGTP + Uridine <-> dGDP + H+ + UMP | cytosol | 2.7.1.48 | ahe:Arch_1399 or brr:C1N80_08300 | -
GTP:uridine 5'-phosphotransferase | GTP + Uridine <-> GDP + H+ + UMP | cytosol | 2.7.1.48 | ahe:Arch_1399 or brr:C1N80_08300 | -
UTP:uridine 5'-phosphotransferase | UTP + Uridine <-> UDP + H+ + UMP | cytosol | 2.7.1.48 | ahe:Arch_1399 or brr:C1N80_08300 | -
dCTP:uridine 5'-phosphotransferase | Uridine + dCTP <-> H+ + UMP + dCDP | cytosol | 2.7.1.48 | ahe:Arch_1399 or brr:C1N80_08300 | -
dTTP:uridine 5'-phosphotransferase | Uridine + TTP <-> H+ + UMP + dTDP | cytosol | 2.7.1.48 | ahe:Arch_1399 or brr:C1N80_08300 | -
ATP:uridine 5'-phosphotransferase | ATP + Uridine <-> ADP + H+ + UMP | cytosol | 2.7.1.48 | ahe:Arch_1399 or brr:C1N80_08300 | -
dATP:uridine 5'-phosphotransferase | dATP + Uridine <-> H+ + UMP + dADP | cytosol | 2.7.1.48 | ahe:Arch_1399 or brr:C1N80_08300 | -
Ump Kinase | ATP + H+ + UMP <-> ADP + UDP | cytosol | 2.7.4.14, 2.7.4.22, 2.7.4.4 | mant:BHD05_12800 or rry:C1O28_06715 | -
dATP:cytidine 5'-phosphotransferase | dATP + Cytidine <-> CMP + H+ + dADP | cytosol | 2.7.1.48 | ahe:Arch_1399 or brr:C1N80_08300 | -
dTTP:cytidine 5'-phosphotransferase | TTP + Cytidine <-> dTDP + CMP + H+ | cytosol | 2.7.1.48 | ahe:Arch_1399 or brr:C1N80_08300 | -
Thymidylate Kinase | ATP + H+ + dTMP <-> ADP + dTDP | cytosol | 2.7.4.12, 2.7.4.13, 2.7.4.9 | mcw:A8L33_13750 | -
Dtdp Phosphotransferase | ATP + dTDP <-> ADP + TTP | cytosol | 2.7.4.6 | cig:E7741_08880 | -
dCTP:cytidine 5'-phosphotransferase | dCTP + Cytidine <-> dCDP + CMP + H+ | cytosol | 2.7.1.48 | ahe:Arch_1399 or brr:C1N80_08300 | -
Cytidylate Kinase | ATP + H+ + dCMP <-> ADP + dCDP | cytosol | 2.7.4.14, 2.7.4.25 | mant:BHD05_12800 | -
2'-Deoxycytidine diphosphate:oxidized-thioredoxin 2'-oxidoreductase | CDP + trdrd <-> H2O + dCDP + trdox | cytosol | 1.17.4.1 | ldn:H9L06_06800 or dva:DAD186_06330 or cig:E7741_08420 or jpo:G7058_09485 | -
Dcdp Phosphotransferase | ATP + dCDP <-> ADP + dCTP | cytosol | 2.7.4.6 | cig:E7741_08880 | -
Dctp Deaminase | H2O + H+ + dCTP <-> NH3 + dUTP | cytosol | 3.5.4.13 | mprt:ET475_05195 | -
dUTP:cytidine 5'-phosphotransferase | dUTP + Cytidine <-> CMP + H+ + dUDP | cytosol | 2.7.1.48 | ahe:Arch_1399 or brr:C1N80_08300 | -
ATP:dUMP phosphotransferase | ATP + H+ + dUMP <-> ADP + dUDP | cytosol | 2.7.4.4, 2.7.4.9 | mcw:A8L33_13750 | -
2'-Deoxyuridine 5'-diphosphate:oxidized-thioredoxin | UDP + trdrd <-> H2O + dUDP + trdox | cytosol | 1.17.4.1 | ldn:H9L06_06800 or dva:DAD186_06330 or cig:E7741_08420 or jpo:G7058_09485 | -
Dudp Phosphotransferase | ATP + dUDP <-> ADP + dUTP | cytosol | 2.7.4.6 | cig:E7741_08880 | -
Dutp Pyrophosphatase | H2O + dUTP -> PPi + 2 H+ + dUMP | cytosol | 3.6.1.19, 3.6.1.23 | leb:G7066_08415 or agm:DCE93_03710 or cst:CLOST_0588 or cum:NI26_07260 or hadh:FRZ61_49710 | -
5'-Nucleotidase (Dump) | dUMP + H2O -> Deoxyuridine + Phosphate | cytosol | 3.1.3.5 | kpl:KPaMU14_01875 or aeb:C6I20_02225 or plap:EAO79_08820 or bih:BIP78_1623 or actt:DDD63_10315 | -
Deoxycytidine aminohydrolase | H2O + H+ + Deoxycytidine <-> NH3 + Deoxyuridine | cytosol | 3.5.4.14, 3.5.4.5 | nal:B005_0189 | -
ATP:deoxyuridine 5'-phosphotransferase | ATP + Deoxyuridine <-> ADP + H+ + dUMP | cytosol | 2.7.1.21 | mlv:CVS47_02331 | -
5,10-Methylenetetrahydrofolate,Nadph:Dump C-Methyltransferase | 5-10-Methylenetetrahydrofolate + dUMP + FADH2 <-> FAD + Tetrahydrofolate + dTMP | cytosol | 2.1.1.148 | mpal:BO218_05965 | -
5'-nucleotidase (dTMP) | dTMP + H2O -> Thymidine + Phosphate | cytosol | 3.1.3.35, 3.1.3.5 | kpl:KPaMU14_01875 or aeb:C6I20_02225 or plap:EAO79_08820 or bih:BIP78_1623 or actt:DDD63_10315 | -
ATP:thymidine 5'-phosphotransferase | Thymidine + ATP <-> dTMP + ADP + H+ | cytosol | 2.7.1.21 | mlv:CVS47_02331 | -
Thymidine:Phosphate Deoxy-Alpha-D-Ribosyltransferase | Phosphate + Thymidine <-> deoxyribose-1-phosphate + Thymine | cytosol | 2.4.2.2, 2.4.2.4 | lyk:FLP23_00640 or agg:C1N71_03495 | -
5,6-Dihydrothymine:NAD+ oxidoreductase | Dihydrothymine + NAD <-> Thymine + NADH + H+ | cytosol | 1.3.1.1 | deq:XM25_18050 | -
deoxyuridine:orthophosphate 2-deoxy-D-ribosyltransferase | Phosphate + Deoxyuridine <-> Uracil + deoxyribose-1-phosphate | cytosol | 2.4.2.1, 2.4.2.23, 2.4.2.3 | lyk:FLP23_00640 or cqf:GBG65_00600 or agg:C1N71_03495 | -
5,6-Dihydrouracil:NAD+ oxidoreductase | Hydrouracil + NAD <-> Uracil + NADH + H+ | cytosol | 1.3.1.1 | deq:XM25_18050 | -
Thioredoxin Reductase (Nadph) | NADPH + H+ + trdox <-> NADP + trdrd | cytosol | 1.6.4.5, 1.8.1.9 | gbr:Gbro_0798 or mcht:MCHIJ_41150 or acti:UA75_19430 or malk:MalAC0309_0211 | -
dGTP:cytidine 5'-phosphotransferase | dGTP + Cytidine <-> CMP + H+ + dGDP | cytosol | 2.7.1.48 | ahe:Arch_1399 or brr:C1N80_08300 | -
Cytidine Deaminase | H2O + H+ + Cytidine <-> NH3 + Uridine | cytosol | 3.5.4.5 | nal:B005_0189 | -
(S)-dihydroorotate:quinone oxidoreductase | S-Dihydroorotate + Chinone <-> Orotate + Quinol | cytosol | 1.3.5.2 | ltr:EVS81_01135 | -
3-Hydroxypropionate:Nadp+ Oxidoreductase | Hydracrylic acid + NADP <-> NADPH + H+ + 3-Oxopropanoate | cytosol | 1.1.1.-, 1.1.1.298 | mbur:EQU24_00775 | -
5'-Nucleotidase (Dcmp) | dCMP + H2O -> Deoxycytidine + Phosphate | cytosol | 3.1.3.-, 3.1.3.5 | kpl:KPaMU14_01875 or aeb:C6I20_02225 or plap:EAO79_08820 or bih:BIP78_1623 or actt:DDD63_10315 | -
Cytidine-5'-Monophosphate Phosphohydrolase | H2O + CMP -> Cytidine + Phosphate | cytosol | 3.1.3.5, 3.1.3.91 | kpl:KPaMU14_01875 or aeb:C6I20_02225 or plap:EAO79_08820 or bih:BIP78_1623 or actt:DDD63_10315 | -
UTP:cytidine 5'-phosphotransferase | UTP + Cytidine <-> UDP + CMP + H+ | cytosol | 2.7.1.48 | ahe:Arch_1399 or brr:C1N80_08300 | -
ATP:cytidine 5'-phosphotransferase | ATP + Cytidine <-> ADP + CMP + H+ | cytosol | 2.7.1.-, 2.7.1.213, 2.7.1.48 | ahe:Arch_1399 or brr:C1N80_08300 | -
GTP:cytidine 5'-phosphotransferase | GTP + Cytidine <-> GDP + CMP + H+ | cytosol | 2.7.1.-, 2.7.1.48 | ahe:Arch_1399 or brr:C1N80_08300 | -
ODCase | H+ + Orotidylic acid -> CO2 + UMP | cytosol | 4.1.1.23 | mant:BHD05_10445 | -
Cytidylate Kinase | ATP + CMP + H+ <-> CDP + ADP | cytosol | 2.7.4.14, 2.7.4.25 | mant:BHD05_12800 | -
ATP:CDP phosphotransferase | ATP + CDP <-> ADP + CTP | cytosol | 2.7.4.6 | cig:E7741_08880 | -
CTP aminohydrolase | H2O + CTP + H+ <-> NH3 + UTP | cytosol | 3.5.4.13 | mprt:ET475_05195 | -
ATP:UDP phosphotransferase | ATP + UDP <-> ADP + UTP | cytosol | 2.7.4.6 | cig:E7741_08880 | -
CTP synthase | H2O + ATP + L-Glutamine + UTP -> ADP + Phosphate + L-Glutamate + CTP + 2 H+ | cytosol | 6.3.4.2 | amin:AUMI_17020 or hhm:BN341_18130 | -
Utp:Ammonia Ligase (Adp-Forming) | ATP + NH3 + UTP -> ADP + Phosphate + CTP + 2 H+ | cytosol | 6.3.4.2 | amin:AUMI_17020 or hhm:BN341_18130 | -
CARBPSYN-RXN | H2O + 2 ATP + L-Glutamine + H2CO3 -> Carbamoylphosphate + 2 ADP + Phosphate + L-Glutamate + 2 H+ | cytosol | 6.3.5.5 | rry:C1O28_05330 or haxi:HAALTHF_04080n or agm:DCE93_08115 or mts:MTES_3539 | -
ASPCARBTRANS-RXN | L-Aspartate + Carbamoylphosphate -> N-Carbamoyl-L-aspartate + Phosphate + H+ | cytosol | 2.1.3.2 | auw:AURUGA1_00860 | -
Dihydroorotase | H+ + N-Carbamoyl-L-aspartate <-> S-Dihydroorotate + H2O | cytosol | 3.5.2.3 | mhos:CXR34_10920 | -
Atp:2'-Deoxy-5-Hydroxymethylcytidine-5'-Diphosphate Phosphotransferase | 2'-Deoxy-5-hydroxymethylcytidine-5'-diphosphate + ATP <-> 2'-Deoxy-5-hydroxymethylcytidine-5'-triphosphate + ADP | cytosol | 2.7.4.6 | cig:E7741_08880 | -